Organism: Chenopodium quinoa
Source: MapMan bin assignment (MapMan store resource 546)

Genes assigned to this bin (2):
- aur62008980-ra
- aur62014523-ra

MapMan bin: Protein biosynthesis > organelle machinery > plastidial ribosome biogenesis > small ribosomal subunit proteome > component cS23
Identifier: 17.6.2.3.23
Parent bin: Protein biosynthesis > organelle machinery > plastidial ribosome biogenesis > small ribosomal subunit proteome
